Guanine degradation in Penicillium antarcticum

Class: Purine metabolism. Proteins placed by automatic annotation (unreviewed entries).

Sub-pathway: xanthine from guanine
Step 1 of 1: guanine deaminase (EC 3.5.4.3). Genes: PENANT_c026G03943 (A0A1V6PXG4)
  guanine + H2O + H(+) = xanthine + NH4(+) [RHEA:14665]
